Pentose and glucuronate interconversions in unclassified Lachnoclostridium (metagenomic species pangenome msp_1437)
Subsystem of Gut microbiome atlas model msp_1437, a genome-scale metabolic model of unclassified Lachnoclostridium (metagenomic species pangenome msp_1437). It holds 14 reactions.
The model file names no subsystems; reactions are grouped by the subsystem or pathway that their identifiers have in BiGG, VMH, KEGG or MetaCyc, so a group may be only a fragment of its pathway.

reaction | equation | compartment | EC | gene rule | PMID
rxn00196: 2,5-dioxopentanoate:NADP+ 5-oxidoreductase | H2O + NADP + 2,5-Dioxopentanoate => NADPH + 2-Oxoglutarate + 2 H+ | cytosol | 1.2.1.26 | - | -
rxn00211: UDPglucose:NAD+ oxidoreductase | H2O + 2 NAD + UDP-glucose => 2 NADH + 3 H+ + UDPglucuronate | cytosol | 1.1.1.22 | - | -
rxn01042: D-xylose:NADP+ 1-oxidoreductase | NADP + Xylose <=> NADPH + H+ + D-Xylonolactone | cytosol | 1.1.1.179 | - | -
rxn01080: D-Glucuronate ketol-isomerase | Glucuronate <=> D-Fructuronate | cytosol | 5.3.1.12 | - | -
rxn01775: D-Mannonate:NAD+ 5-oxidoreductase | NAD + D-Mannonate <=> NADH + H+ + D-Fructuronate | cytosol | 1.1.1.57 | - | -
rxn01390: ATP:L-rhamnulose 1-phosphotransferase | ATP + L-Lyxulose <=> ADP + L-Xylulose 1-phosphate | cytosol | 2.7.1.5 | - | -
rxn01308: L-Xylulose 1-phosphate lactaldehyde-lyase | L-Xylulose 1-phosphate => Glycerone-phosphate + Glycolaldehyde | cytosol | 4.1.2.19 | - | -
rxn01857: D-Altronate:NAD+ 3-oxidoreductase | NAD + D-Altronate <=> NADH + H+ + D-Tagaturonate | cytosol | 1.1.1.58 | - | -
rxn01457: D-Galacturonate ketol-isomerase | D-Galacturonate <=> D-Tagaturonate | cytosol | 5.3.1.12 | - | -
rxn01911: 3-Dehydro-L-gulonate:NAD+ 2-oxidoreductase | NADH + H+ + 2,3-Dioxo-L-gulonate => NAD + 3-Dehydro-L-gulonate | cytosol | 1.1.1.130 | - | -
rxn01912: 3-Dehydro-L-gulonate:NADP+ 2-oxidoreductase | NADPH + H+ + 2,3-Dioxo-L-gulonate => NADP + 3-Dehydro-L-gulonate | cytosol | 1.1.1.130 | - | -
rxn03885: D-mannonate hydro-lyase | D-Mannonate => H2O + 2-keto-3-deoxygluconate | cytosol | 4.2.1.8 | - | -
rxn04082: L-ribulose-5-phosphate 4-epimerase | L-ribulose-5-phosphate <=> D-Xylulose5-phosphate | cytosol | 5.1.3.4 | - | -
rxn05122 | H2O + Digalacturonate => 2 D-Galacturonate | cytosol | 3.2.1.67 | - | -